Organism: Endozoicomonas montiporae. Proteins placed by automatic annotation (unreviewed entries).

Sub-pathway: phenylpyruvate from prephenate
Step 1 of 1: prephenate dehydratase (EC 4.2.1.51); chorismate mutase (EC 5.4.99.5). Genes: GZ77_02540 (A0A081NAP9)
  prephenate + H(+) = 3-phenylpyruvate + CO2 + H2O [RHEA:21648]
  chorismate = prephenate [RHEA:13897]

Pathway: L-phenylalanine biosynthesis (amino-acid biosynthesis) in Endozoicomonas montiporae.
